Carbohydrate metabolism > sucrose metabolism > biosynthesis > cytosolic fructose-bisphosphate aldolase
Elaeis guineensis, MapMan bin assignment (PLAZA 5.0)

Identifier: 3.1.2.2
Parent bin: Carbohydrate metabolism > sucrose metabolism > biosynthesis

Genes assigned to this bin (6):
- p5.00_sc00004_p0188
- p5.00_sc00012_p0031
- p5.00_sc00019_p0013
- p5.00_sc00026_p0011
- p5.00_sc00068_p0025
- p5.00_sc00130_p0066
